# Cationic antimicrobial peptide (CAMP) resistance - Lysinibacillus varians
KEGG pathway lgy01503
Organism: Lysinibacillus varians (Prokaryotes > Bacteria > Bacilli > Lysinibacillus)
Projected from a reference pathway through KEGG orthologs, so not all of it need apply to this organism.
Class: Human Diseases > Drug resistance: antimicrobial

[Genes]
  T479_03100: N-acetylmuramoyl-L-alanine amidase [K01448; EC 3.5.1.28]
  T479_15860: cell wall hydrolase [K01448; EC 3.5.1.28]
  T479_22710: N-acetylmuramoyl-L-alanine amidase [K01448; EC 3.5.1.28]
  T479_11250: S7 family peptidase [K04771; EC 3.4.21.107]
  T479_04090: lysylphosphatidylglycerol synthetase [K14205; EC 2.3.2.3]
